chromosome 1q21.1 deletion syndrome
Mus musculus, Rat Genome Database disease ontology annotations

A chromosomal deletion syndrome that has material basis in a contiguous deletion of the 1q21.1 region on chromosome 1 and is characterized by an increases the risk of delayed development, intellectual disability, physical abnormalities, and neurological and psychiatric problems.

Identifier: DOID:0060411
Synonyms: 1q21.1 contiguous gene deletion; 1q21.1 Deletion; 1q21.1 Microdeletion; 1q21.1 microdeletion syndrome; chromosome 1q21.1 deletion syndrome, 1.35-Mb
Parent terms: is a chromosomal deletion syndrome; is a Macrocephaly; is a Multiple Abnormalities
Evidence codes: ISO sequence orthology

Genes annotated directly (2):
- Gja5 (gap junction protein, alpha 5): ISO from CTD
- Gja8 (gap junction protein, alpha 8): ISO from CTD; ISO from ClinVar PMID:25741868
